MapMan bin: Protein homeostasis > proteolysis > metallopeptidase activities > carboxypeptidase activities > M14-class carboxypeptidase
Species: Schrenkiella parvula
Database: MapMan bin assignment (PLAZA 5.0)
Identifier: 19.4.5.7.1
Parent bin: Protein homeostasis > proteolysis > metallopeptidase activities > carboxypeptidase activities

Genes assigned to this bin (1):
- Sp7g08250
